# Non-homologous end-joining - Kaistella faecalis
KEGG pathway cfae03450
Organism: Kaistella faecalis (Prokaryotes > Bacteria > Bacteroidota > Kaistella)
Projected from a reference pathway through KEGG orthologs, so not all of it need apply to this organism.
Class: Genetic Information Processing > Replication and repair

Nonhomologous end joining (NHEJ) eliminates DNA double-strand breaks (DSBs) by direct ligation. NHEJ involves binding of the KU heterodimer to double-stranded DNA ends, recruitment of DNA-PKcs (MRX complex in yeast), processing of ends, and recruitment of the DNA ligase IV (LIG4)-XRCC4 complex, which brings about ligation. A recent study shows that bacteria accomplish NHEJ using just two proteins (Ku and DNA ligase), whereas eukaryotes require many factors. NHEJ repairs DSBs at all stages of the cell cycle, bringing about the ligation of two DNA DSBs without the need for sequence homology, and so is error-prone.

Genes:
* LL667_00220: Ku protein [K10979]
* ligD (LL667_00215): DNA ligase D [K01971; EC 6.5.1.1]
